Valine, leucine, and isoleucine metabolism in Sphingobacterium deserti ACCC 05744
Subsystem of EMBL GEMs Sphingobacterium deserti ACCC 05744, a genome-scale metabolic model of Sphingobacterium deserti ACCC 05744. It holds 20 reactions and 17 genes.
The model file names no subsystems; reactions are grouped by the subsystem or pathway that their identifiers have in BiGG, VMH, KEGG or MetaCyc, so a group may be only a fragment of its pathway.

- H2O + (S)-3-Hydroxyisobutyryl-CoA -> CoA + H+ + 3-Hydroxy-2-methylpropanoate in the cytosol. 3-hydroxyisobutyryl-CoA hydrolase (EC 3.1.2.4), no gene assigned.
- H+ + 2 Pyruvate -> (S)-2-Acetolactate + CO2 in the cytosol. Acetolactate synthase (EC 2.2.1.6), encoded by WP_037496639.1 and WP_037496643.1.
- (R)-2,3-Dihydroxy-3-methylbutanoate + NADP+ <-> (S)-2-Acetolactate + H+ + NADPH in the cytosol. Ketol-acid reductoisomerase (2,3-dihydroxy-3-methylbutanoate) (EC 1.1.1.86), encoded by WP_037496649.1.
- O2 + 2 Isobutyryl-CoA -> 2 H2O + 2 2-Methylprop-2-enoyl-CoA in the cytosol. Acyl CoA dehydrogenase  isobutyryl CoA (EC 1.3.99.2), encoded by WP_037496886.1 or WP_037497381.1.
- (R)-2,3-Dihydroxy-3-methylbutanoate -> 3-Methyl-2-oxobutanoate + H2O in the cytosol. Dihydroxy-acid dehydratase (2,3-dihydroxy-3-methylbutanoate) (EC 4.2.1.9), encoded by WP_037495099.1 or WP_037496637.1.
- 3-Methyl-2-oxobutanoate + Acetyl-CoA + H2O -> 3-Carboxy-3-hydroxy-4-methylpentanoate + CoA + H+ in the cytosol. 2-isopropylmalate synthase (EC 2.3.3.13), encoded by WP_081939397.1.
- 2-Isopropylmaleate + H2O <-> 3-Carboxy-3-hydroxy-4-methylpentanoate in the cytosol. 2-isopropylmalate hydratase (EC 4.2.1.33), encoded by WP_037496652.1 and WP_037496654.1.
- H2O + NAD+ + L-Valine <-> 3-Methyl-2-oxobutanoate + H+ + NADH + Ammonium in the cytosol. Valine dehydrogenase (EC 1.4.1.23, 1.4.1.9), encoded by WP_037494999.1.
- 2-Oxoglutarate + L-Valine <-> 3-Methyl-2-oxobutanoate + L-Glutamate in the cytosol. Valine transaminase (EC 2.6.1.6), encoded by WP_037496634.1 or WP_037499232.1 or WP_037501772.1.
- 2-Oxoglutarate + L-Isoleucine <-> (S)-3-Methyl-2-oxopentanoate + L-Glutamate in the cytosol. Isoleucine transaminase (EC 2.6.1.42), encoded by WP_037496634.1 or WP_037499232.1 or WP_037501772.1.
- 2-Oxoglutarate + L-Leucine <-> 4-Methyl-2-oxopentanoate + L-Glutamate in the cytosol. Leucine transaminase (EC 2.6.1.67), encoded by WP_037499232.1 or WP_037501772.1.
- 4-Methyl-2-oxopentanoate + L-Glutamate -> 2-Oxoglutarate + L-Leucine in the cytosol. Leucine transaminase (irreversible) (EC 2.6.1.67), encoded by WP_037496634.1.
- H2O + L-Leucine + NAD+ <-> 4-Methyl-2-oxopentanoate + H+ + NADH + Ammonium in the cytosol. L leucine dehydrogenase (EC 1.4.1.9), encoded by WP_037494999.1.
- 3-Carboxy-2-hydroxy-4-methylpentanoate + NAD+ -> 3-Carboxy-4-methyl-2-oxopentanoate + H+ + NADH in the cytosol. 3-isopropylmalate dehydrogenase (EC 1.1.1.85), encoded by WP_037496660.1.
- 3-Carboxy-4-methyl-2-oxopentanoate + H+ -> 4-Methyl-2-oxopentanoate + CO2 in the cytosol. 2-Oxo-4-methyl-3-carboxypentanoate decarboxylation (EC 1.1.1.85), spontaneous (no gene).
- 3-Carboxy-2-hydroxy-4-methylpentanoate <-> 2-Isopropylmaleate + H2O in the cytosol. 3-isopropylmalate dehydratase (EC 4.2.1.33), encoded by WP_037496652.1 and WP_037496654.1.
- L-Threonine -> 2-Oxobutanoate + Ammonium in the cytosol. L-threonine deaminase (EC 4.3.1.19), encoded by WP_037496663.1 or WP_037497902.1.
- 2-Oxobutanoate + H+ + Pyruvate -> (S)-2-Aceto-2-hydroxybutanoate + CO2 in the cytosol. 2-aceto-2-hydroxybutanoate synthase (EC 2.2.1.6), encoded by WP_037496639.1 and WP_037496643.1.
- (S)-2-Aceto-2-hydroxybutanoate + H+ + NADPH <-> (R)-2,3-Dihydroxy-3-methylpentanoate + NADP+ in the cytosol. Ketol-acid reductoisomerase (2-Acetolactate) (EC 1.1.1.86), encoded by WP_037496649.1.
- (R)-2,3-Dihydroxy-3-methylpentanoate -> (S)-3-Methyl-2-oxopentanoate + H2O in the cytosol. Dihydroxy-acid dehydratase (2,3-dihydroxy-3-methylpentanoate) (EC 4.2.1.9), encoded by WP_037495099.1 or WP_037496637.1.

Genes: WP_037496639.1, WP_037496643.1, WP_037496886.1, WP_037497381.1, WP_037495099.1, WP_037496637.1, WP_037496634.1, WP_037499232.1, WP_037501772.1, WP_037496660.1, WP_037496652.1, WP_037496654.1, WP_081939397.1, WP_037496649.1, WP_037494999.1, WP_037496663.1, WP_037497902.1